A KEGG organism pathway
Organism: Saccharobesus litoralis (Prokaryotes > Bacteria > other Gammaproteobacteria > Saccharobesus)
The steps and any description are KEGG's general ones. This genome's genes are matched to them by orthology.

[Interactions and regulation (reference wiring, genes placed by orthology)]
C2869_08810 [crp]/C2869_21015 [crp]/C2869_01590 [crp] induces expression of C2869_20480 [zur].

[Genes]
C2869_19795: RNA chaperone Hfq [K03666]
C2869_15260: anthranilate synthase component I [K01657; EC 4.1.3.27]
C2869_15265: anthranilate synthase component II [K01658; EC 4.1.3.27]
C2869_14665: 3-deoxy-7-phosphoheptulonate synthase class II [K01626; EC 2.5.1.54]
C2869_00345: 3-deoxy-7-phosphoheptulonate synthase [K01626; EC 2.5.1.54]
C2869_07495: phenazine biosynthesis protein PhzF [K06998; EC 5.3.3.17]
C2869_06080: hypothetical protein [K20264]
C2869_10880: signal peptide prediction [K02055]
C2869_22325: pectin methylesterase [K01728; EC 4.2.2.2]
C2869_22315: pectate lyase [K01728; EC 4.2.2.2]
C2869_21850: pectate lyase [K01728; EC 4.2.2.2]
C2869_22030: hypothetical protein [K01728; EC 4.2.2.2]
C2869_12270: hypothetical protein [K20276]
C2869_06025: hypothetical protein [K20276]
C2869_00135: glucose dehydrogenase [K20276]
C2869_16465: long-chain-fatty-acid--CoA ligase [K01897; EC 6.2.1.3]
C2869_08810: cAMP-activated global transcriptional regulator CRP [K10914]
C2869_21015: hypothetical protein [K10914]
C2869_01590: hypothetical protein [K10914]
C2869_20480: transcriptional regulator Zur [K09823]
C2869_05795: mannan endo-1,4-beta-mannosidase [K01218; EC 3.2.1.78]
C2869_05895: beta-mannosidase [K01218; EC 3.2.1.78]
ribD (C2869_00300): bifunctional diaminohydroxyphosphoribosylaminopyrimidine deaminase/5-amino-6-(5-phosphoribosylamino)uracil reductase RibD [K11752; EC 3.5.4.26, 1.1.1.193]
C2869_15845: hypothetical protein [K18139]
C2869_07825: oligopeptide ABC transporter substrate-binding protein OppA [K15580]
C2869_21665: oligopeptide ABC transporter substrate-binding protein OppA [K15580]
C2869_07830: oligopeptide ABC transporter permease OppB [K15581]
C2869_21670: oligopeptide ABC transporter permease OppB [K15581]
C2869_07835: oligopeptide ABC transporter permease OppC [K15582]
C2869_21675: oligopeptide ABC transporter permease OppC [K15582]
C2869_07840: ABC transporter ATP-binding protein [K10823]
C2869_08050: membrane protein insertase YidC [K03217]
C2869_08690: hypothetical protein [K14645; EC 3.4.21.-]
C2869_00535: hypothetical protein [K14645; EC 3.4.21.-]
C2869_09875: preprotein translocase subunit SecE [K03073]
C2869_11835: preprotein translocase subunit SecG [K03075]
C2869_20230: preprotein translocase subunit SecY [K03076]
C2869_03325: preprotein translocase subunit YajC [K03210]
C2869_21060: preprotein translocase subunit SecA [K03070; EC 7.4.2.8]
C2869_12810: prepilin peptidase [K03070; EC 7.4.2.8]
C2869_09080: signal recognition particle-docking protein FtsY [K03110]
C2869_06965: hypothetical protein [K03071]
C2869_08750: protein-export chaperone SecB [K03071]
C2869_17110: signal recognition particle protein [K03106; EC 3.6.5.4]

The pathway described above: Quorum sensing - Saccharobesus litoralis
KEGG pathway cate02024
Class: Cellular Processes > Cellular community - prokaryotes
